Organism: Zea mays CML69
Source: MaizeGDB_E2P2_CML69 E2P2 pathway table (computationally predicted pathway/genome database)

Steps:
1. prenyl diphosphate + 3-methylbut-3-en-1-yl diphosphate => geranyl diphosphate + diphosphate (EC 2.5.1.1)
   enzyme: dimethylallyltranstransferase, encoded by Zm00020ab108360, Zm00020ab329980
2. geranyl diphosphate + H2O => (3S)-linalool + diphosphate (EC 4.2.3.25)
   enzyme: S-linalool synthase, encoded by Zm00020ab211360, Zm00020ab211390, Zm00020ab233050, Zm00020ab233080

Genes (6): Zm00020ab108360, Zm00020ab329980, Zm00020ab211360, Zm00020ab211390, Zm00020ab233050, Zm00020ab233080

This is the pathway (3S)-linalool biosynthesis

Identifier: PWY-7141
Synonyms: (S)-linalool biosynthesis; S-(+)-linalool biosynthesis
Pathway class: Aroma Compound Biosynthesis; Linalool Biosynthesis
Linked pathways: prenyl diphosphate -> mevalonate pathway I
Expected taxonomic range: Eukaryota
Expected taxonomic range: Eukaryota
References: PMID 15031409, 17440821, 15668008, 21488169, 11848932, 7864636, 20675444

Summary (from the reference record of this pathway):
General Background Linalool (3,7-dimethyl-1,6-octadien-3-ol), also spelt linaloöl) is an acyclic monoterpene alcohol with a pleasant fragrance associated with a diverse array of plants [PMID 7522061]. It is found in lavender, bergamot, jasmine, basil, rosemary, sage, star-anise, cinnamon, clove, nutmeg, coriander, cardamom, ginger, black pepper and mandarin, and is one of the three terpene compounds principally responsible for Muscat aroma. Linalool is a primary compound in floral scent research. Both enantiomeric forms, (3R)-linalool and (3S)-linalool, occur in nature. Linalool is involved as an attractant in plant interactions with pollinators, herbivores and parasitoids. It has also been shown to be induced by artificial wounding and by jasmonic acid [PMID 17440821]. The de novo synthesis of linalool has been demonstrated in floral tissues [PMID 17440821], barks and roots. Junipers, dicots and monocots emit linalool along with other monoterpenoids. Even though fungi typically do not produce monoterpenes, the de novo synthesis of linalool was demonstrate in some fungi, including the wine yeast strain, Saccharomyces cerevisiae M522, in the absence of grape derived precursors [PMID 15668008]. Recently, it has been demonstrated that linalool is a potent precursor for an advanced biofuel. It can be chemically converted to 1-methyl-cyclopent-2-enol and isobutylene. Dehydration of the alcohol gives rise to methylcyclopentadiene dimers which can be converted into a high density fuel [PMID 21488169]. About this Pathway This pathway naturally occurs in the plant Clarkia breweri, which produces a variety of terpenoids, with (3S)-linalool being a predominant one. GPP synthase (GPPS) catalyzes the synthesis of the C10 monoterpene geranyl diphosphate (GPP) from the C5 compounds isopentenyl diphosphate and dimethylallyl diphosphate [PMID 11848932]. A cDNA encoding the small subunit of the enzyme was isolated from Clarkia breweri and shown to have 45% amino acid sequence identity to the Mentha x piperita GPPS small subunit (GPPS.SSU) [PMID 15031409]. When the Clarkia breweri small subunit was coexpressed with the large subunit of GPPS from Mentha x piperita, it demonstrated geranyl diphosphate synthase activity in vitro [PMID 15031409]. The gene encoding the large subunit of the enzyme has not yet been isolated from Clarkia breweri. (3S)-linalool is produced in a single step from geranylpyrophosphate (GPP) by the monomeric enzyme EC 4.2.3.25, S-linalool synthase (LIS) [PMID 7864636]. LIS activity is detected only in floral tissues of the plant. The pathway was engineered in Saccharomyces cerevisiae to promote the production of (3S)-linalool for commercial purposes. The HMG genes were mutated in Saccharomyces cerevisiae to increase flux through the mevalonate pathway, giving rise to a higher yield of the precursor geranyl diphosphate. The Clarkia breweri Lis gene was simultaneously introduced to produce (S)-linalool synthase which led to enhanced synthesis of (3S)-linalool in yeast [PMID 20675444].
